Organism: Amaranthus hypochondriacus
Source: AhypochondriacusCyc enzyme list, placed on PMN pathways by enzyme name (computationally predicted pathway/genome database)

Steps:
1. UDP-α-D-glucose + a 1,3-β-D-glucan => a 1,3-β-D-glucan + UDP (EC 2.4.1.34)
   enzyme: callose synthase, encoded by AH003478, AH001137, AH000063, AH000666, AH022364, AH022363, AH021651, AH015225, AH010895, AH007670, AH007897, AH007671, AH007898, AH007955

Genes (14): AH003478, AH001137, AH000063, AH000666, AH022364, AH022363, AH021651, AH015225, AH010895, AH007670, AH007897, AH007671, AH007898, AH007955

This is the pathway 1,3-β-D-glucan biosynthesis

Identifier: PWY-6773
Synonyms: callose biosynthesis
Pathway class: Polysaccharide Biosynthesis
Evidence in the reference record: computational

Summary (from the reference record of this pathway):
Cell walls of higher plants contain callose, which is a linear homopolysaccharide made up a 1,3-β-D-glucan with β-1,6 branches. Callose plays an important role in many processes associated with plant development and in response to environmental stimuli in the form of abiotic and biotic stresses. Callose is also a transitory component of cell plate involved in the formation of new walls during cell division. It is a structural component of plasmodesmatal canals, and is also found in developing cell walls of fibre cells and cotton seed hairs [PMID 19410266]. The source for the sugar units for callose biosynthesis is UDP-D-glucose, and the main enzyme in callose biosynthesis is callose synthase. The molecular mechanism underlying callose biosynthesis is still poorly understood. Molecular studies have revealed a set of genes in Arabidopsis genome that catalyze and degrade callose [PMID 19286936]. 12 glucan synthase like (GSL) genes appear to be involved in male gametogenesis in Arabidopsis [PMID 18315544]. Two genes, GSL1 and GSL5, are also known to play a role in pollen development and fertility [PMID 16021399]. Callose is degraded by β-1,3-glucanases [PMID 11785931]. See [PMID 19816126] for a review.
